N-acetylmuramate degradation in Agrobacterium oryzihabitans

Class: Amino-sugar metabolism. Proteins placed by automatic annotation (unreviewed entries).

Member: N-acetylmuramic acid 6-phosphate etherase (EC 4.2.1.126). Genes: murQ (G3A56_27160, A0A7L5BS12)
  N-acetyl-D-muramate 6-phosphate + H2O = N-acetyl-D-glucosamine 6-phosphate + (R)-lactate [RHEA:26410]
